Pathway: Lysine biosynthesis - Dictyostelium purpureum (cellular slime mold)
KEGG pathway dpp00300
Organism: Dictyostelium purpureum (cellular slime mold) (Eukaryotes > Protists > Amoebozoa > Dictyostelia)
Projected from a reference pathway through KEGG orthologs, so not all of it need apply to this organism.
Class: Metabolism > Amino acid metabolism

[Reactions]
  2-Oxoadipate <=> L-2-Aminoadipate. L-2-Aminoadipate + 2-Oxoglutarate <=> 2-Oxoadipate + L-Glutamate (R01939, EC 2.6.1.39). Catalysed by kynurenine/2-aminoadipate aminotransferase: DICPUDRAFT_153380, DICPUDRAFT_159551, DICPUDRAFT_37021, DICPUDRAFT_44091.
  LL-2,6-Diaminoheptanedioate <=> meso-2,6-Diaminoheptanedioate (R02735, EC 5.1.1.7). Catalysed by diaminopimelate epimerase: DICPUDRAFT_155352, DICPUDRAFT_157530, DICPUDRAFT_27357.
